Organism: Durio zibethinus
Source: MapMan bin assignment (PLAZA 5.0)

Genes assigned to this bin (6):
Duzib150G0153, Duzib150G1688, Duzib160G0012, Duzib168G2117, Duzib187G0148, Duzib235G0991

MapMan bin: Lipid metabolism > glycerolipid biosynthesis > triacylglycerol > phospholipid:diacylglycerol acyltransferase activities > phospholipid:diacylglycerol acyltransferase (PDAT)
Identifier: 5.2.3.2.1
Parent bin: Lipid metabolism > glycerolipid biosynthesis > triacylglycerol > phospholipid:diacylglycerol acyltransferase activities
